Protein translocation > mitochondrion > outer mitochondrion membrane SAM insertion system
Solanum tuberosum, MapMan bin assignment (Mercator4 v7, UniTato)

Identifier: 23.2.3
Parent bin: Protein translocation > mitochondrion
Child terms with annotated genes: Protein translocation > mitochondrion > outer mitochondrion membrane SAM insertion system > component *(SAM50) (1); Protein translocation > mitochondrion > outer mitochondrion membrane SAM insertion system > component *(SAM37) (1)

Protein translocation > mitochondrion > outer mitochondrion membrane SAM insertion system > component *(SAM50) (1):
Soltu.DM.04G034180

Protein translocation > mitochondrion > outer mitochondrion membrane SAM insertion system > component *(SAM37) (1):
- Soltu.DM.07G005180
